3-deoxy-D-manno-octulosonate biosynthesis in Pedobacter ginsenosidimutans

Class: Carbohydrate biosynthesis. Proteins placed by automatic annotation (unreviewed entries).

Sub-pathway: 3-deoxy-D-manno-octulosonate from D-ribulose 5-phosphate
Step 2 of 3: 3-deoxy-8-phosphooctulonate synthase (EC 2.5.1.55). Genes: ASU31_20820 (A0A0T5VJR7)
  D-arabinose 5-phosphate + phosphoenolpyruvate + H2O = 3-deoxy-alpha-D-manno-2-octulosonate-8-phosphate + phosphate [RHEA:14053]
